A KEGG organism pathway
Organism: Dyella kyungheensis (Prokaryotes > Bacteria > other Gammaproteobacteria > Dyella)
The steps and any description are KEGG's general ones. This genome's genes are matched to them by orthology.
Only part of this genome's gene assignments is listed here.

Reaction sequence 1 (genes listed for only part of it)
1. Glycine + NAD+ => ADP-5-ethyl-4-methylthiazole-2-carboxylate. Reaction R12026.
2. ADP-5-ethyl-4-methylthiazole-2-carboxylate => 2-(2-Carboxy-4-methylthiazol-5-yl)ethyl phosphate. Reaction R10711.
3. New starting compound: Aminoimidazole ribotide => 4-Amino-2-methyl-5-(phosphooxymethyl)pyrimidine. Aminoimidazole ribotide + S-Adenosyl-L-methionine <=> 4-Amino-2-methyl-5-(phosphooxymethyl)pyrimidine + 5'-Deoxyadenosine + L-Methionine + Formate + CO (R03472, EC 4.1.99.17). Catalysed by phosphomethylpyrimidine synthase: thiC (ACN9MB_03125).
4. 4-Amino-2-methyl-5-(phosphooxymethyl)pyrimidine => 4-Amino-5-hydroxymethyl-2-methylpyrimidine diphosphate. Reaction R04509.
5. 4-Amino-5-hydroxymethyl-2-methylpyrimidine diphosphate + 2-(2-Carboxy-4-methylthiazol-5-yl)ethyl phosphate => Thiamin monophosphate. 4-Amino-5-hydroxymethyl-2-methylpyrimidine diphosphate + 2-(2-Carboxy-4-methylthiazol-5-yl)ethyl phosphate <=> Thiamin monophosphate + Diphosphate + CO2 (R10712, EC 2.5.1.3). Catalysed by thiamine-phosphate pyrophosphorylase: thiE (ACN9MB_03225).
6. Thiamin monophosphate => Thiamin diphosphate. ATP + Thiamin monophosphate <=> ADP + Thiamin diphosphate (R00617, EC 2.7.4.16). Catalysed by thiamine-monophosphate kinase: thiL (ACN9MB_04790).

Further reactions
- Thiamin monophosphate => Thiamine. Thiamin monophosphate + H2O <=> Thiamine + Orthophosphate (R02135, EC 3.1.3.100). Catalysed by ribosome biogenesis GTPase / thiamine phosphate phosphatase: rsgA (ACN9MB_03505), rsgA (ACN9MB_19860).
- 4-Amino-5-hydroxymethyl-2-methylpyrimidine diphosphate + 4-Methyl-5-(2-phosphooxyethyl)thiazole => Thiamin monophosphate. 4-Amino-5-hydroxymethyl-2-methylpyrimidine diphosphate + 4-Methyl-5-(2-phosphooxyethyl)thiazole <=> Diphosphate + Thiamin monophosphate (R03223, EC 2.5.1.3). Catalysed by thiamine-phosphate pyrophosphorylase: thiE.
- Thiamin diphosphate => Thiamin monophosphate. Thiamin diphosphate + H2O <=> Thiamin monophosphate + Orthophosphate (R00615, EC 3.6.1.-). Catalysed by ribosome biogenesis GTPase / thiamine phosphate phosphatase: rsgA.

Name of this pathway: Thiamine metabolism - Dyella kyungheensis
KEGG pathway dky00730
Class: Metabolism > Metabolism of cofactors and vitamins
